Valine, leucine and isoleucine degradation in Dysosmobacter welbionis
Subsystem of 2093857.46 (emmamglass/ProbioticsAndWomensHealth), a genome-scale metabolic model of Dysosmobacter welbionis. It holds 12 reactions and 6 genes.
The model file names no subsystems; reactions are grouped by the subsystem or pathway that their identifiers have in BiGG, VMH, KEGG or MetaCyc, so a group may be only a fragment of its pathway.
Identifiers like paut:Pdca_29250 are KEGG genes, often of other species, which seem to stand in for this genome's matching genes.

1. (S)-3-Hydroxyisobutyryl-CoA hydro-lyase (rxn02949_c), EC 4.2.1.17
   Methacrylyl-CoA + H2O <=> (S)-3-Hydroxyisobutyryl-CoA  (cytosol)
   Genes: paut:Pdca_29250 or actw:F7P10_39390

2. Unsaturated Acyl-Coa Hydratase (rxn37861_c), EC 4.2.1.17
   2-methyl-3-hydroxy-butyryl-CoA <=> Tiglyl-CoA + H2O  (cytosol)
   Genes: paut:Pdca_29250 or actw:F7P10_39390

3. 3-Hydroxy-2-methylpropanoate:NAD+ oxidoreductase (rxn35544_c), EC 1.1.1.31, 1.1.1.35
   (2R)-3-hydroxy-2-methylpropanoate + NAD <=> (2S)-2-methyl-3-oxopropanoate + NADH + H+  (cytosol)
   Genes: rhj:HZY79_16025

4. Isovaleryl-Coa Dehydrogenase (rxn27956_c), EC 1.3.8.4, 1.3.99.10, 1.3.99.3
   Isovaleryl-CoA + FAD <=> FADH2 + Dimethylacryloyl-CoA  (cytosol)
   Genes: boz:DBV39_08730

5. Enoyl-Coa Hydratase, 3-Hydroxyisovaleryl-Coa Forming (rxn35541_c), EC 4.2.1.17
   Dimethylacryloyl-CoA + H2O <=> 3-Hydroxyisovaleryl-CoA  (cytosol)
   Genes: paut:Pdca_29250 or actw:F7P10_39390

6. Valine Transaminase (rxn38055_c), EC 2.6.1.42, 2.6.1.6
   2-Oxoglutarate + L-Valine <=> L-Glutamate + 3-Methyl-2-oxobutanoate  (cytosol)
   Genes: obj:EIO64_10875

7. Isoleucine Transaminase (rxn38053_c), EC 2.6.1.42
   L-Isoleucine + 2-Oxoglutarate <=> L-Glutamate + 3MOP  (cytosol)
   Genes: obj:EIO64_10875

8. BRANCHED-CHAINAMINOTRANSFERLEU-RXN (rxn38054_c), EC 2.6.1.42, 2.6.1.6, 2.6.1.67
   L-Leucine + 2-Oxoglutarate <=> L-Glutamate + 4MOP  (cytosol)
   Genes: obj:EIO64_10875

9. 3-methyl-2-oxobutanoate dehydrogenase, 4-Methyl-2-oxopentanoate transforming (rxn35554_c), EC 1.2.4.4
   4MOP + TPP + H+ <=> 3-Methyl-1-hydroxybutyl-TPP + CO2  (cytosol)
   Genes: stq:Spith_2022

10. 3-methyl-2-oxobutanoate dehydrogenase, 3-Methyl-2-oxopentanoate transforming (rxn35553_c), EC 1.2.4.4
   TPP + H+ + 3MOP <=> 2-Methyl-1-hydroxybutyl-TPP + CO2  (cytosol)
   Genes: stq:Spith_2022

11. 3-methyl-2-oxobutanoate dehydrogenase (rxn35549_c), EC 1.2.4.4
   TPP + H+ + 3-Methyl-2-oxobutanoate <=> CO2 + 2-Methyl-1-hydroxypropyl-TPP  (cytosol)
   Genes: stq:Spith_2022

12. 3-methyl-2-oxobutanoate dehydrogenase, 2-Methyl-1-hydroxypropyl-ThPP transforming (rxn35551_c), EC 1.2.4.4
   2-Methyl-1-hydroxypropyl-TPP + Lipoamide <=> TPP + S-(2-Methylpropionyl)-dihydrolipoamide  (cytosol)
   Genes: stq:Spith_2022

Genes: paut:Pdca_29250, actw:F7P10_39390, rhj:HZY79_16025, stq:Spith_2022, boz:DBV39_08730, obj:EIO64_10875